A KEGG organism pathway
Organism: Halanaerobium hydrogeniformans (Prokaryotes > Bacteria > Clostridia > Halanaerobium)
The steps and any description are KEGG's general ones. This genome's genes are matched to them by orthology.

[Interactions and regulation (reference wiring, genes placed by orthology)]
- Orthophosphate is linked to Halsa_2013 [phoR] (relation type not given).
- Halsa_2013 [phoR] activates Halsa_2014 [phoB1] by phosphorylation.
- Halsa_2014 [phoB1] induces expression of Halsa_1483 [ALP]/Halsa_1489 [ALP]/Halsa_2258 [ALP].
- Oxygen is linked to Halsa_0374 [resE] (relation type not given).
- Halsa_0965 [rpoN] induces expression of Halsa_1416 [pilA]/Halsa_1444 [pilA]/Halsa_1445 [pilA].
- Halsa_1752 [arlS] activates Halsa_1753 [arlR] by phosphorylation.
- Halsa_0622 [lytS] activates Halsa_0621 [lytT] by phosphorylation.
- Halsa_0891 [yesM] activates Halsa_0892 [yesN]/Halsa_0981 [yesN] by phosphorylation.

[Genes]
- Halsa_0001: chromosomal replication initiator protein DnaA [K02313]
- Halsa_0099: methyl-accepting chemotaxis sensory transducer [K03406]
- Halsa_0138: nitrogen regulatory protein P-II [K04751]
- Halsa_0179: malic protein NAD-binding protein [K00027; EC 1.1.1.38]
- Halsa_0180: malic protein NAD-binding protein [K00027; EC 1.1.1.38]
- Halsa_0193: methyl-accepting chemotaxis sensory transducer [K03406]
- Halsa_0204: Glutamate--putrescine ligase [K01915; EC 6.3.1.2]
- Halsa_0374: multi-sensor signal transduction histidine kinase [K07651; EC 2.7.13.3]
- Halsa_0489: Extracellular solute-binding protein, family 7 [K11688]
- Halsa_0490: Tripartite ATP-independent periplasmic transporter DctQ component [K11689]
- Halsa_0491: TRAP dicarboxylate transporter, DctM subunit [K11690]
- Halsa_0545: flagellin domain protein [K02406]
- Halsa_0565: Extracellular solute-binding protein, family 7 [K11688]
- Halsa_0566: Tripartite ATP-independent periplasmic transporter DctQ component [K11689]
- Halsa_0567: TRAP dicarboxylate transporter, DctM subunit [K11690]
- Halsa_0621: two component transcriptional regulator, LytTR family [K07705]
- Halsa_0622: signal transduction histidine kinase, LytS [K07704; EC 2.7.13.3]
- Halsa_0797: UDP-N-acetylglucosamine 2-epimerase [K01791; EC 5.1.3.14]
- Halsa_0813: transcriptional regulator, Crp/Fnr family [K10914]
- Halsa_0851: outer membrane efflux protein [K12340]
- Halsa_0891: signal transduction histidine kinase, LytS [K07718; EC 2.7.13.3]
- Halsa_0892: two component transcriptional regulator, AraC family [K07720]
- Halsa_0893: TRAP dicarboxylate transporter, DctP subunit [K11688]
- Halsa_0894: Tripartite ATP-independent periplasmic transporter DctQ component [K11689]
- Halsa_0895: TRAP dicarboxylate transporter, DctM subunit [K11690]
- Halsa_0949: triphosphoribosyl-dephospho-CoA protein [K05966; EC 2.4.2.52]
- Halsa_0965: RNA polymerase, sigma 54 subunit, RpoN [K03092]
- Halsa_0981: two component transcriptional regulator, AraC family [K07720]
- Halsa_1055: response regulator receiver protein [K07714]
- Halsa_1143: nitrogen regulatory protein P-II [K04751]
- Halsa_1146: glutamine synthetase, type I [K01915; EC 6.3.1.2]
- Halsa_1186: malic protein NAD-binding protein [K00027; EC 1.1.1.38]
- Halsa_1385: sporulation transcriptional activator Spo0A [K07699]
- Halsa_1416: Tfp pilus assembly protein, major pilin PilA [K02650]
- Halsa_1444: hypothetical protein [K02650]
- Halsa_1445: Tfp pilus assembly protein, major pilin PilA [K02650]
- Halsa_1450: transcriptional regulator, Crp/Fnr family [K10914]
- Halsa_1483: Alkaline phosphatase [K01077; EC 3.1.3.1]
- Halsa_1489: Alkaline phosphatase [K01077; EC 3.1.3.1]
- Halsa_1724: major facilitator superfamily MFS_1 [K08177]
- Halsa_1752: integral membrane sensor signal transduction histidine kinase [K18940; EC 2.7.13.3]
- Halsa_1753: two component transcriptional regulator, winged helix family [K18941]
- Halsa_1754: HtrA2 peptidase [K04771; EC 3.4.21.107]
- Halsa_2001: glutamine synthetase, type I [K01915; EC 6.3.1.2]
- Halsa_2012: phosphate binding protein [K02040]
- Halsa_2013: multi-sensor signal transduction histidine kinase [K07636; EC 2.7.13.3]
- Halsa_2014: two component transcriptional regulator, winged helix family [K07658]
- Halsa_2258: Alkaline phosphatase [K01077; EC 3.1.3.1]

This pathway is Two-component system - Halanaerobium hydrogeniformans.
KEGG pathway has02020
Class: Environmental Information Processing > Signal transduction
